# Serine Biosynthesis and Metabolism (SMP0325064, PW330752)

Organism: Providencia alcalifaciens DSM 30120
Category: Metabolite Pathway / Metabolic
Propagated by homology from SMP0000829

## Description
Serine biosynthesis is a major metabolic pathway in E. coli. Its end product, serine, is not only used in protein synthesis, but also as a precursor for the biosynthesis of glycine, cysteine, tryptophan, and phospholipids. In addition, it directly or indirectly serves as a source of one-carbon units for the biosynthesis of various compounds. The biosynthesis of serine starts with 3-phosphoglyceric acid being metabolized by a NAD driven D-3-phosphoglycerate dehydrogenase / α-ketoglutarate reductase resulting in the release of a NADH, a hydrogen ion and a phosphohydroxypyruvic acid. The latter compound then interacts with an L-glutamic acid through a 3-phosphoserine aminotransferase / phosphohydroxythreonine aminotransferase resulting in oxoglutaric acid and DL-D-phosphoserine. The DL-D-phosphoserine can also be imported into the cytoplasm through a phosphonate ABC transporter. The DL-D-phosphoserine is dephosphorylated by interacting with a water molecule through a phosphoserine phosphatase resulting in the release of a phosphate and an L-serine L-serine is then metabolized by being dehydrated through either a L-serine dehydratase 2 or a L-serine dehydratase 1 resulting in the release of a water molecule, a hydrogen ion and a 2-aminoacrylic acid. The latter compound is an isomer of a 2-iminopropanoate which reacts spontaneously with a water molecule and a hydrogen ion resulting in the release of Ammonium and pyruvic acid. Pyruvic acid then interacts with a coenzyme A through a NAD driven pyruvate dehydrogenase complex resulting in the release of a NADH, a carbon dioxide and an acetyl-CoA.

## Proteins
Serine transporter; Phosphoserine phosphatase; Arginine transport ATP-binding protein ArtP; Pyruvate dehydrogenase

## Genes in the diagram
ushA

## Compounds and other labels in the diagram
2-Aminoacrylic acid; 2-iminopropanoate; 3-Phosphoglyceric acid; 4Fe-4S; Acetyl-CoA; Adenosine diphosphate; Adenosine triphosphate; Ammonium; Carbon dioxide; Coenzyme A; DL-O-Phosphoserine; Hydrogen Ion; L-Glutamic acid; L-Serine; NAD; NADH; Oxoglutaric acid; Phosphate; Phosphohydroxypyruvic acid; Pyruvic acid; Water

## Reactions among these elements
1. 2-Aminoacrylic acid => 2-iminopropanoate
2. 2-iminopropanoate + Water + Hydrogen Ion => Ammonium + Pyruvic acid
3. NAD + Coenzyme A + Pyruvic acid => Acetyl-CoA + Carbon dioxide + NADH
4. DL-O-Phosphoserine + Water => Phosphate + L-Serine; enzyme: phosphoserine phosphatase